UTP and CTP dephosphorylation II

Organism: Panicum hallii
Source: PhalliiCyc enzyme list, placed on PMN pathways by enzyme name (computationally predicted pathway/genome database)

Identifier: PWY-7177
Synonyms: pyrimidine nucleotides dephosphorylation
Pathway class: UTP and CTP Dephosphorylation
Evidence in the reference record: computational

Summary (from the reference record of this pathway):
The key enzyme of this pathway is apyrase (EC 3.6.1.5, apyrase). Apyrases are active against both di- and triphosphate nucleotides (NDPs and NTPs) and hydrolyze NTPs to nucleotide monophosphates (NMPs) in two distinct successive phosphate-releasing steps, with NDPs as intermediates. They are widely distributed in eukaryotic cells from yeast [PMID 10409709] to mammals [PMID 9556635], but similar enzymes have also been reported in bacteria [PMID 15576788]. They differ from ATPases, which specifically hydrolyze ATP, by hydrolyzing both ATP and ADP (although the relative rates of ATP and ADP hydrolysis differ depending on the species) [PMID 8611638]. Apyrases can be divided into ecto-apyrases, in which the catalytic domain is outside the cell [PMID 7721538], and endo-apyrases, with the catalytic site inside the cell [PMID 8611638]. Ecto-apyrases participate in neurotransmission, blood platelet aggregation, and pressure regulation. Endo-apyrases are involved in protein glycosylation and sugar level control and in regulation of membrane integrity. Apyrases are well studied in lower [PMID 8703025, 10409709, 12686557] and higher eukaryotes [PMID 9364474, 11985621, 15122917, 16752921], and less so in plants [PMID 8579614, 17434987]. They appear to be absent from bacteria and archaea. Apyrases are involved in many functions, and the pathway may be utilized in different capacities depending on specific cases. One case that has been studied involves protein and lipid glycosylation within the Golgi apparatus. NDP-sugars are synthesized in the cytosol and translocated into the Golgi lumen via specific membrane carriers. After transfer of sugar residues to proteins and lipids by galactosyltransferases, the resulting NDPs is likely hydrolyzed by the apyrases to NMPs. In this way, the NDPs, which are highly inhibitory to galactosyltransferases, do not accumulate in the lumen of the Golgi apparatus. The NMPs then exit the Golgi lumen by exchange with new cytosolic NDP-sugars via an anti-porter [PMID 9204706, 10409709].

Steps:
1. ATP + UTP + L-glutamine + H2O => 2 H+ + ADP + phosphate + CTP + L-glutamate (EC 6.3.4.2; CTPSYN-RXN)
   enzyme: CTP synthetase, encoded by Pahal.5G223500, Pahal.5G244500, Pahal.3G173100, Pahal.3G459200
2. 2 H2O + CTP => 2 H+ + 2 phosphate + CMP (EC 3.6.1.5; RXN-12200)
   no enzyme is linked to this step in the database
3. 2 H2O + UTP => 2 H+ + 2 phosphate + UMP (EC 3.6.1.5; RXN-12199)
   no enzyme is linked to this step in the database

Genes (4): Pahal.5G223500, Pahal.5G244500, Pahal.3G173100, Pahal.3G459200
